Target: Rad21
Organism: Rattus norvegicus (translated from human by orthology)
Identifier: A0A8I6ANZ0

Regulation collected from pathway and interaction resources:
Stag2 activates Rad21 [DIP, HINT, HPRD, IntAct, SIGNOR, SPIKE, Wang; PMID 22885700, 25173175, 17113138, 17962804, 19629043, 20818333, 26496610, 29263825, 29867216, 31905366, 33961781, 35271311, 37081319, 11590136, 12034751, 28430577, 17145710]
Plk1 activates (majority of sources) or inhibits Rad21 [ACSN, PhosphoSite, Reactome, SIGNOR, SPIKE, Wang; PMID 11073952, 18931676, 19270156, 19622404, 19686080, 15737063, 25299182, 18616427]
A6J4J4 acts on Rad21 [ACSN, SPIKE; PMID 11877377, 12607003, 15459660, 15964794, 16163361, 17303408, 23847781]
Espl1 activates (majority of sources) or inhibits Rad21 [ACSN, DIP, ELM, KEGG-MEDICUS, SIGNOR, Wang; PMID 12297314, 17604273, 19342897, 19758559, 20144767, 15737063, 11509732]
Wapl inhibits Rad21 [HINT, HPRD, IntAct, SPIKE; PMID 17112726, 17113138, 25173175, 26496610, 33961781, 35271311, 17145710]
Atr acts on Rad21 [SPIKE; PMID 17478428]
Cc2d1a (Coiled-coil and C2 domain-containing protein 1A) activates Rad21 [SIGNOR; PMID 20171170]
Prss21 activates Rad21 [SIGNOR; PMID 11875078]
A0A8I5ZMQ8 induces transcription of Rad21 [ARACNe-GTEx, ExTRI, PAZAR, TRRUST, DoRothEA confidence A; PMID 19369356, 19826084]
A0A0G2JSI8 regulates transcription of Rad21 [HTRIdb; PMID 20610535]
E2f4 regulates transcription of Rad21 [HTRIdb, PAZAR, ReMap, DoRothEA confidence B; PMID 17531812]
Foxp3 regulates transcription of Rad21 [HTRIdb; PMID 20554955]
Binding partners, no direction known: A6K8Z0 [InnateDB, Lit-BM-17; PMID 22145905]; A6KLB2 [BioGRID, HINT, HPRD, InnateDB, IntAct, Lit-BM-17, SPIKE, Wang; PMID 19308699, 10931856, 17112726, 17113138, 20818333, 22145905, 22885700, 23242214, 26496610, 32409525, 33961781, 35271311, 37536339, 11590136, 15737063, 21043528, 17145710]; Dapk3 [InnateDB, Lit-BM-17; PMID 22145905]; Fhl3 [HINT, InnateDB, IntAct, Lit-BM-17; PMID 22145905, 25416956, 31515488]; Pds5a [HINT, IntAct, SPIKE; PMID 15855230, 17112726, 17113138, 26496610, 33961781]; Pds5b [HINT, IntAct, SPIKE; PMID 15855230, 17112726, 17113138, 22293751, 26496610, 33961781, 35271311]; Ppp1r15a [InnateDB, Lit-BM-17; PMID 22145905]; Smc3 [DIP, HINT, IntAct, SPIKE, Wang; PMID 16802858, 22885700, 15855230, 17112726, 17113138, 17349791, 18235444, 20818333, 26496610, 32409525, 33961781, 35271311, 37536339, 17145710]; Ssu72 [IntAct, Lit-BM-17; PMID 20818333]; Stag1 [HINT, HPRD, SPIKE, Wang; PMID 17112726, 17113138, 17962804, 22885700, 26496610, 29867216, 32409525, 32467316, 33961781, 35271311, 37536339, 11590136, 17145710]